Organism: Billgrantia endophytica. Proteins placed by automatic annotation (unreviewed entries).

Sub-pathway: L-serine from 3-phospho-D-glycerate
Step 1 of 3: phosphoglycerate dehydrogenase (EC 1.1.1.95); 2-oxoglutarate reductase (EC 1.1.1.399). Genes: C1H69_12270 (A0A2N7U2H0)
  (2R)-3-phosphoglycerate + NAD(+) = 3-phosphooxypyruvate + NADH + H(+) [RHEA:12641]
  (R)-2-hydroxyglutarate + NAD(+) = 2-oxoglutarate + NADH + H(+) [RHEA:49612]
Step 2 of 3: phosphoserine transaminase (EC 2.6.1.52). Genes: serC (C1H69_11785, A0A2N7U385)
  O-phospho-L-serine + 2-oxoglutarate = 3-phosphooxypyruvate + L-glutamate [RHEA:14329]
  4-(phosphooxy)-L-threonine + 2-oxoglutarate = (R)-3-hydroxy-2-oxo-4-phosphooxybutanoate + L-glutamate [RHEA:16573]
Step 3 of 3: phosphoserine phosphatase (EC 3.1.3.3). Genes: serB (C1H69_15945, A0A2N7U065)
  O-phospho-D-serine + H2O = D-serine + phosphate [RHEA:24873]
  O-phospho-L-serine + H2O = L-serine + phosphate [RHEA:21208]

Pathway: L-serine biosynthesis (amino-acid biosynthesis) in Billgrantia endophytica.
